Coenzyme F420 biosynthesis in Nitrosopumilus ureiphilus

Class: Cofactor biosynthesis. Proteins placed by automatic annotation (unreviewed entries).

Member: 2-phospho-L-lactate guanylyltransferase (EC 2.7.7.68). Genes: cofC (C5F50_04630, A0A7D5R723)
  (2S)-2-phospholactate + GTP + H(+) = (2S)-lactyl-2-diphospho-5'-guanosine + diphosphate [RHEA:63424]
